# RNA processing > mRNA sequestration > mRNA endoribonuclease (G3BP)

Organism: Cucumis sativus L.
Source: MapMan bin assignment (PLAZA 5.0)

Genes assigned to this bin (3):
- CsaV3_1G002980
- CsaV3_3G011650
- CsaV3_6G007380

Identifier: 16.8.1
Parent bin: RNA processing > mRNA sequestration
